Sulfur relay system - Lysinibacillus irui
KEGG pathway liu04122
Organism: Lysinibacillus irui (Prokaryotes > Bacteria > Bacilli > Lysinibacillus)
Projected from a reference pathway through KEGG orthologs, so not all of it need apply to this organism.
Only part of this genome's gene assignments is listed here.
Class: Genetic Information Processing > Folding, sorting and degradation

## Interactions and regulation (reference wiring, genes placed by orthology)
* OU989_15365 [iscS]/OU989_16530 [iscS]/OU989_17180 [iscS] activates OU989_07575 [TST].
* moaD binds OU989_12805 [moeB].
* moaD activates OU989_12790 [MOCS2B].
* OU989_15365 [iscS]/OU989_16530 [iscS]/OU989_17180 [iscS] activates OU989_12805 [moeB].
* OU989_15365 [iscS]/OU989_16530 [iscS]/OU989_17180 [iscS] activates thiI.

## Genes
* mnmA (OU989_15360): tRNA 2-thiouridine(34) synthase MnmA [K00566; EC 2.8.1.13]
* OU989_07575: sulfurtransferase [K01011; EC 2.8.1.1, 2.8.1.2]
* thiI (OU989_16525): tRNA 4-thiouridine(8) synthase ThiI [K03151; EC 2.8.1.4]
* OU989_12790: molybdenum cofactor biosynthesis protein MoaE [K03635; EC 2.8.1.12]
* moaD (OU989_12785): sulfur-carrier protein [K03636]
* moaC (OU989_12820): cyclic pyranopterin monophosphate synthase MoaC [K03637; EC 4.6.1.17]
* OU989_12810: molybdenum cofactor biosynthesis protein MoaB [K03638; EC 2.7.7.75]
* moaA (OU989_12825): GTP 3',8-cyclase MoaA [K03639; EC 4.1.99.22]
* OU989_15365: cysteine desulfurase family protein [K04487; EC 2.8.1.7]
* OU989_16530: cysteine desulfurase family protein [K04487; EC 2.8.1.7]
* OU989_17180: cysteine desulfurase family protein [K04487; EC 2.8.1.7]
* OU989_12805: thiazole biosynthesis adenylyltransferase ThiF [K21029; EC 2.7.7.80]
